A KEGG organism pathway
Organism: Natranaerofaba carboxydovora (Prokaryotes > Bacteria > Clostridia > Natranaerofaba)
Projected from a reference pathway through KEGG orthologs, so not all of it need apply to this organism.

[Reaction sequence 1]
Step 1: D-Glyceraldehyde 3-phosphate + Pyruvate <=> 1-Deoxy-D-xylulose 5-phosphate. Pyruvate + D-Glyceraldehyde 3-phosphate <=> 1-Deoxy-D-xylulose 5-phosphate + CO2 (R05636, EC 2.2.1.7). Catalysed by 1-deoxy-D-xylulose-5-phosphate synthase: dxs_1 (ACONDI_01515).
Step 2: 1-Deoxy-D-xylulose 5-phosphate => 2-C-Methyl-D-erythritol 4-phosphate. 2-C-Methyl-D-erythritol 4-phosphate + NADP+ <=> 1-Deoxy-D-xylulose 5-phosphate + NADPH + H+ (R05688, EC 1.1.1.267). Catalysed by 1-deoxy-D-xylulose-5-phosphate reductoisomerase: dxr (ACONDI_00955).
Step 3: 2-C-Methyl-D-erythritol 4-phosphate => 4-(Cytidine 5'-diphospho)-2-C-methyl-D-erythritol. 2-C-Methyl-D-erythritol 4-phosphate + CTP <=> 4-(Cytidine 5'-diphospho)-2-C-methyl-D-erythritol + Diphosphate (R05633, EC 2.7.7.60). Catalysed by 2-C-methyl-D-erythritol 4-phosphate cytidylyltransferase: ispD (ACONDI_02992).
Step 4: 4-(Cytidine 5'-diphospho)-2-C-methyl-D-erythritol => 2-Phospho-4-(cytidine 5'-diphospho)-2-C-methyl-D-erythritol. 4-(Cytidine 5'-diphospho)-2-C-methyl-D-erythritol + ATP <=> 2-Phospho-4-(cytidine 5'-diphospho)-2-C-methyl-D-erythritol + ADP (R05634, EC 2.7.1.148). Catalysed by 4-diphosphocytidyl-2-C-methyl-D-erythritol kinase: ispE (ACONDI_02883).
Step 5: 2-Phospho-4-(cytidine 5'-diphospho)-2-C-methyl-D-erythritol => 2-C-Methyl-D-erythritol 2,4-cyclodiphosphate. 2-Phospho-4-(cytidine 5'-diphospho)-2-C-methyl-D-erythritol <=> 2-C-Methyl-D-erythritol 2,4-cyclodiphosphate + CMP (R05637, EC 4.6.1.12). Catalysed by 2-C-methyl-D-erythritol 2,4-cyclodiphosphate synthase: ispF (ACONDI_02993).
Step 6: 2-C-Methyl-D-erythritol 2,4-cyclodiphosphate => 1-Hydroxy-2-methyl-2-butenyl 4-diphosphate. 2-C-Methyl-D-erythritol 2,4-cyclodiphosphate + 2 Reduced ferredoxin <=> 1-Hydroxy-2-methyl-2-butenyl 4-diphosphate + H2O + 2 Oxidized ferredoxin (R08689, EC 1.17.7.1). Catalysed by (E)-4-hydroxy-3-methylbut-2-enyl-diphosphate synthase: ispG (ACONDI_00957). Alternatively: 1-Hydroxy-2-methyl-2-butenyl 4-diphosphate + H2O + Oxidized flavodoxin <=> 2-C-Methyl-D-erythritol 2,4-cyclodiphosphate + Reduced flavodoxin (R10859, EC 1.17.7.3). Catalysed by (E)-4-hydroxy-3-methylbut-2-enyl-diphosphate synthase: ispG.
Step 7: 1-Hydroxy-2-methyl-2-butenyl 4-diphosphate => Isopentenyl diphosphate. 1-Hydroxy-2-methyl-2-butenyl 4-diphosphate + 2 Reduced ferredoxin + 2 H+ <=> Isopentenyl diphosphate + 2 Oxidized ferredoxin + H2O (R05884, EC 1.17.7.4). Catalysed by 4-hydroxy-3-methylbut-2-en-1-yl diphosphate reductase: ypfD (ACONDI_01462).
Step 8: Isopentenyl diphosphate <=> Dimethylallyl diphosphate (R01123, EC 5.3.3.2). Catalysed by isopentenyl-diphosphate Delta-isomerase: fni (ACONDI_01461).

[Reaction sequence 2]
Step 1: Dimethylallyl diphosphate + Isopentenyl diphosphate => Geranyl diphosphate. Dimethylallyl diphosphate + Isopentenyl diphosphate <=> Diphosphate + Geranyl diphosphate (R01658, EC 2.5.1.1). Catalysed by geranylgeranyl diphosphate synthase, type II: ACONDI_01517.
Step 2: Geranyl diphosphate + Isopentenyl diphosphate => trans,trans-Farnesyl diphosphate. Geranyl diphosphate + Isopentenyl diphosphate <=> Diphosphate + trans,trans-Farnesyl diphosphate (R02003, EC 2.5.1.10). Catalysed by geranylgeranyl diphosphate synthase, type II: ACONDI_01517.
Step 3: trans,trans-Farnesyl diphosphate + Isopentenyl diphosphate => Geranylgeranyl diphosphate. trans,trans-Farnesyl diphosphate + Isopentenyl diphosphate <=> Diphosphate + Geranylgeranyl diphosphate (R02061, EC 2.5.1.29). Catalysed by geranylgeranyl diphosphate synthase, type II: ACONDI_01517.

[Further reactions]
  Acetyl-CoA <=> Acetoacetyl-CoA. 2 Acetyl-CoA <=> CoA + Acetoacetyl-CoA (R00238, EC 2.3.1.9). Catalysed by acetyl-CoA C-acetyltransferase: thlA_1 (ACONDI_00981), pcaF (ACONDI_01118), ACONDI_01164, ACONDI_01165, mmgA (ACONDI_02213), thlA_3 (ACONDI_02726).
  (S)-3-Hydroxy-3-methylglutaryl-CoA <=> (R)-Mevalonate. (R)-Mevalonate + CoA + 2 NAD+ <=> (S)-3-Hydroxy-3-methylglutaryl-CoA + 2 NADH + 2 H+ (R02081, EC 1.1.1.88). Catalysed by hydroxymethylglutaryl-CoA reductase: mvaA (ACONDI_02292).
  trans-Anhydromevalonate 5-phosphate => Isopentenyl phosphate. trans-Anhydromevalonate 5-phosphate <=> Isopentenyl phosphate + CO2 (R12895, EC 4.1.1.126). Catalysed by flavin prenyltransferase: ecdB (ACONDI_01352).
  1-Hydroxy-2-methyl-2-butenyl 4-diphosphate => Dimethylallyl diphosphate. Dimethylallyl diphosphate + 2 Oxidized ferredoxin + H2O <=> 1-Hydroxy-2-methyl-2-butenyl 4-diphosphate + 2 Reduced ferredoxin + 2 H+ (R08210, EC 1.17.7.4). Catalysed by 4-hydroxy-3-methylbut-2-en-1-yl diphosphate reductase: ypfD.
  trans,trans-Farnesyl diphosphate => di-trans,poly-cis-Undecaprenyl diphosphate. trans,trans-Farnesyl diphosphate + 8 Isopentenyl diphosphate <=> di-trans,poly-cis-Undecaprenyl diphosphate + 8 Diphosphate (R06447, EC 2.5.1.31). Catalysed by undecaprenyl diphosphate synthase: uppS (ACONDI_00953).

Name of this pathway: Terpenoid backbone biosynthesis - Natranaerofaba carboxydovora
KEGG pathway ncd00900
Class: Metabolism > Metabolism of terpenoids and polyketides

[Modules complete in this genome]
  C10-C20 isoprenoid biosynthesis, bacteria (M00364)
  C5 isoprenoid biosynthesis, non-mevalonate pathway (M00096)
